EMBL GEMs Aestuariivita boseongensis BS B2: Aromatic Compound degradation
Organism: Aestuariivita boseongensis BS B2
6 reactions and 5 genes.
The model file names no subsystems; reactions are grouped by the subsystem or pathway that their identifiers have in BiGG, VMH, KEGG or MetaCyc, so a group may be only a fragment of its pathway.

- ATP + Coenzyme A + 4 H+ + Benzoate => AMP + Diphosphate + Benzoyl-CoA in the cytosol. Benzoate CoA ligase (EC 6.2.1.25), encoded by WP_050931780.1.
- Coenzyme A + 4 H+ + O-Succinylbenzoyl-CoA <=> Succinyl-CoA + Benzoyl-CoA in the cytosol. Benzoylsuccinyl-CoA thiolase, no gene assigned.
- 4 H+ + Succinyl-CoA + Benzoate <=> Succinate + Benzoyl-CoA in the cytosol. Succinyl:benzoate CoA transferase, encoded by WP_050927652.1.
- 4-Hydroxybenzoate + Succinyl-CoA <=> Succinate + 4 hydroxybenoyl CoA in the cytosol. Succinyl:4-hydroxybenzoate CoA transferase, encoded by WP_050927652.1.
- 6 H+ + 4 hydroxybenoyl CoA + Ferredoxin (reduced form 4:2) => H2O + Benzoyl-CoA + Ferredoxin (oxidized form 4:2) in the cytosol. 4-hydroxybenzoylCoA reducatse, encoded by WP_050927727.1 and WP_050927729.1 and WP_050931792.1.
- 4-Hydroxybenzoate + ATP + Coenzyme A => AMP + Diphosphate + 4 hydroxybenoyl CoA in the cytosol. 4-hydroxybenzoate--coenzyme A ligase (EC 6.2.1.27), encoded by WP_050931780.1.

Genes: WP_050927727.1, WP_050927729.1, WP_050931792.1, WP_050931780.1, WP_050927652.1